Menaquinone biosynthesis in Hyperthermus butylicus DSM 5456

Class: Quinol/quinone metabolism. Proteins placed by automatic annotation (unreviewed entries).

Sub-pathway: menaquinol from 1,4-dihydroxy-2-naphthoate
Step 1 of 2: 1,4-dihydroxy-2-naphthoate polyprenyltransferase (EC 2.5.1.74). Genes: menA (Hbut_1335, A2BMF3)
  an all-trans-polyprenyl diphosphate + 1,4-dihydroxy-2-naphthoate + H(+) = a 2-demethylmenaquinol + CO2 + diphosphate [RHEA:26478]
